4-aminobutanoate degradation in Penicillium steckii

Class: Amino-acid degradation. Proteins placed by automatic annotation (unreviewed entries).

Member: succinate-semialdehyde dehydrogenase (NAD(+)) (EC 1.2.1.24); succinate-semialdehyde dehydrogenase [NAD(P)(+)] (EC 1.2.1.16); succinate-semialdehyde dehydrogenase (NADP(+)) (EC 1.2.1.79). Genes: PENSTE_c010G00219 (A0A1V6T7X8)
  succinate semialdehyde + NAD(+) + H2O = succinate + NADH + 2 H(+) [RHEA:13217]
  succinate semialdehyde + NADP(+) + H2O = succinate + NADPH + 2 H(+) [RHEA:13213]
